O-Antigen nucleotide sugar biosynthesis - Qipengyuania aurantiaca
KEGG pathway qar00541
Organism: Qipengyuania aurantiaca (Prokaryotes > Bacteria > Alphaproteobacteria > Qipengyuania)
Derived from the reference map by orthology, which does not show that the pathway is active here.
Only part of this genome's gene assignments is listed here.
Class: Metabolism > Glycan biosynthesis and metabolism

[Reactions]
- UDP-glucose => UDP-glucuronate. UDP-glucose + H2O + 2 NAD+ <=> UDP-glucuronate + 2 NADH + 2 H+ (R00286, EC 1.1.1.22). Catalysed by UDPglucose 6-dehydrogenase: K3148_02195.
- UDP-N-acetyl-alpha-D-glucosamine <=> UDP-N-acetyl-D-mannosamine (R00420, EC 5.1.3.14). Catalysed by UDP-N-acetylglucosamine 2-epimerase (non-hydrolysing): wecB (K3148_05085).
- D-Mannose 1-phosphate <=> GDP-mannose. GTP + D-Mannose 1-phosphate <=> Diphosphate + GDP-mannose (R00885, EC 2.7.7.13). Catalysed by mannose-1-phosphate guanylyltransferase / mannose-6-phosphate isomerase: K3148_08125.
- D-Glucose 1-phosphate <=> UDP-glucose. UTP + D-Glucose 1-phosphate <=> Diphosphate + UDP-glucose (R00289, EC 2.7.7.9). Catalysed by UTP--glucose-1-phosphate uridylyltransferase: galU (K3148_06010).
- N-Acetyl-alpha-D-glucosamine 1-phosphate => UDP-N-acetyl-alpha-D-glucosamine. UTP + N-Acetyl-alpha-D-glucosamine 1-phosphate <=> Diphosphate + UDP-N-acetyl-alpha-D-glucosamine (R00416, EC 2.7.7.23). Catalysed by bifunctional UDP-N-acetylglucosamine pyrophosphorylase / glucosamine-1-phosphate N-acetyltransferase: glmU (K3148_01075).
